Glycolysis / Gluconeogenesis in Nitrosomonas halophila Nm1
Subsystem of EMBL GEMs Nitrosomonas halophila Nm1, a genome-scale metabolic model of Nitrosomonas halophila Nm1. It holds 19 reactions and 29 genes.
The model file names no subsystems; reactions are grouped by the subsystem or pathway that their identifiers have in BiGG, VMH, KEGG or MetaCyc, so a group may be only a fragment of its pathway.

1. Enolase (ENO), EC 4.2.1.11
   D-Glycerate 2-phosphate ⇌ H2O + Phosphoenolpyruvate  (cytosol)
   Genes: WP_090414970.1

2. Pyruvate kinase (PYK), EC 2.7.1.40
   ADP + H+ + Phosphoenolpyruvate → ATP + Pyruvate  (cytosol)
   Genes: WP_090411572.1 or WP_090411925.1 or WP_090413201.1

3. Pyruvate dehydrogenase (PDH), EC 2.3.1.12
   CoA + NAD+ + Pyruvate → Acetyl-CoA + CO2 + NADH  (cytosol)
   Genes: (WP_090412201.1 and WP_090414389.1 and WP_090414410.1) or (WP_090412286.1 and WP_090414389.1 and WP_090414410.1) or (WP_090413885.1 and WP_090414389.1 and WP_090414410.1)

4. Pyruvate-ferredoxin oxidoreductase (POR_syn), EC 1.2.7.1, 1.2.7.11
   CoA + Pyruvate + 2 Oxidized ferredoxin → Acetyl-CoA + CO2 + H+ + 2 Reduced ferredoxin  (cytosol)
   Genes: WP_090411716.1

5. Phosphoenolpyruvate synthase (PPS), EC 2.7.9.2
   ATP + H2O + Pyruvate → AMP + 2 H+ + Phosphoenolpyruvate + Phosphate  (cytosol)
   Genes: WP_090411975.1

6. Hexokinase (D-glucose:ATP) (HEX1), EC 2.7.1.2
   ATP + D-Glucose → ADP + D-Glucose 6-phosphate + H+  (cytosol)
   Genes: WP_090414093.1

7. Glucose-6-phosphate isomerase (PGI), EC 5.3.1.9
   D-Glucose 6-phosphate ⇌ D-Fructose 6-phosphate  (cytosol)
   Genes: WP_090412972.1

8. Phosphofructokinase (PFK), EC 2.7.1.11
   ATP + D-Fructose 6-phosphate → ADP + D-Fructose 1,6-bisphosphate + H+  (cytosol)
   Genes: WP_090410963.1

9. Fructose-bisphosphate aldolase (FBA), EC 4.1.2.13
   D-Fructose 1,6-bisphosphate ⇌ Dihydroxyacetone phosphate + Glyceraldehyde 3-phosphate  (cytosol)
   Genes: WP_090411923.1 or WP_090413849.1

10. Triose-phosphate isomerase (TPI), EC 5.3.1.1
   Dihydroxyacetone phosphate ⇌ Glyceraldehyde 3-phosphate  (cytosol)
   Genes: WP_090411430.1

11. Glyceraldehyde-3-phosphate dehydrogenase (GAPD), EC 1.2.1.59
   Glyceraldehyde 3-phosphate + NAD+ + Phosphate ⇌ 3-Phospho-D-glyceroyl phosphate + H+ + NADH  (cytosol)
   Genes: WP_090411928.1

12. Phosphoglycerate kinase (PGK), EC 2.7.2.3
   3-Phospho-D-glycerate + ATP ⇌ 3-Phospho-D-glyceroyl phosphate + ADP  (cytosol)
   Genes: WP_090411926.1

13. Fructose-bisphosphatase (FBP), EC 3.1.3.11
   D-Fructose 1,6-bisphosphate + H2O → D-Fructose 6-phosphate + Phosphate  (cytosol)
   Genes: WP_090415920.1

14. Phosphoglycerate mutase (PGM), EC 5.4.2.12
   D-Glycerate 2-phosphate ⇌ 3-Phospho-D-glycerate  (cytosol)
   Genes: WP_090410983.1 or WP_090411246.1

15. 1,4-alpha-glucan branching enzyme (glycogen -> bglycogen) (GLBRAN2), EC 2.4.1.18
   Glycogen → Branching glycogen  (cytosol)
   Genes: WP_090412648.1

16. Glycogen debranching enzyme (bglycogen -> glycogen) (GLDBRAN2), EC 2.4.1.18
   Branching glycogen → Glycogen  (cytosol)
   Genes: WP_090412236.1

17. Glycogen phosphorylase (GLCP)
   Glycogen + Phosphate → D-Glucose 1-phosphate  (cytosol)
   Genes: WP_090412648.1 or WP_090413157.1

18. Glucose-1-phosphate adenylyltransferase (GLGC), EC 2.7.7.27
   ATP + D-Glucose 1-phosphate + H+ → ADPglucose + Diphosphate  (cytosol)
   Genes: WP_090412600.1 or WP_090413845.1

19. Glycogen synthase (ADPGlc) (GLCS1), EC 2.4.1.21
   ADPglucose → ADP + Glycogen + H+  (cytosol)
   Genes: WP_090412985.1 or WP_090413646.1

Genes: WP_090414970.1, WP_090411923.1, WP_090413849.1, WP_090415920.1, WP_090411928.1, WP_090412648.1, WP_090413157.1, WP_090412985.1, WP_090413646.1, WP_090412236.1, WP_090412600.1, WP_090413845.1, WP_090414093.1, WP_090412201.1, WP_090414389.1, WP_090414410.1, WP_090412286.1, WP_090413885.1, WP_090410963.1, WP_090412972.1, WP_090411926.1, WP_090410983.1, WP_090411246.1, WP_090411716.1, WP_090411975.1, WP_090411572.1, WP_090411925.1, WP_090413201.1, WP_090411430.1